Path2Models BMID000000140827: genome-scale metabolic model of Sulfurovum sp. (strain NBC37-1)
Generated automatically from KEGG and MetaCyc with the SuBliMinaL Toolbox for the Path2Models project (PMID 24180668). The file also holds 1445 placeholder transport steps without genes, one for each metabolite, which are not listed.

The model has 1432 reactions, 2827 metabolites and 1073 genes. Metabolites by compartment: intracellular 1397, extracellular 1397, biomass 33.
The model assigns no subsystems; reactions are grouped by the KEGG pathway of their KEGG reaction, so a group may be only a fragment of its pathway. Arrows are two-way because the pipeline did not curate directions.

Subsystems (reactions, genes):
- Reactions with no subsystem: 577, 339
- Purine metabolism: 77, 97
- Pyrimidine metabolism: 57, 67
- Fatty acid biosynthesis: 44, 13
- Glycolysis / Gluconeogenesis: 41, 74
- Amino sugar and nucleotide sugar metabolism: 38, 48
- Pyruvate metabolism: 37, 69
- Arginine and proline metabolism: 36, 43
- Phenylalanine, tyrosine and tryptophan biosynthesis: 29, 39
- Cysteine and methionine metabolism: 28, 35
- Citrate cycle (TCA cycle): 26, 58
- Aminoacyl-tRNA biosynthesis: 26, 51
- Carbon fixation pathways in prokaryotes: 24, 72
- Nitrogen metabolism: 24, 34
- Valine, leucine and isoleucine biosynthesis: 24, 21
- Methane metabolism: 23, 59
- Folate biosynthesis: 23, 22
- Glycine, serine and threonine metabolism: 21, 38
- Alanine, aspartate and glutamate metabolism: 21, 37
- One carbon pool by folate: 20, 19
- Pantothenate and CoA biosynthesis: 20, 28
- Nicotinate and nicotinamide metabolism: 20, 20
- Carbon fixation in photosynthetic organisms: 19, 35
- Glyoxylate and dicarboxylate metabolism: 17, 31
- Glycerophospholipid metabolism: 17, 31
- Terpenoid backbone biosynthesis: 17, 21
- Biotin metabolism: 17, 13
- Porphyrin and chlorophyll metabolism: 17, 25
- Lysine biosynthesis: 16, 23
- Peptidoglycan biosynthesis: 15, 20
- Fructose and mannose metabolism: 14, 22
- Lipopolysaccharide biosynthesis: 14, 19
- Pentose phosphate pathway: 13, 24
- Starch and sucrose metabolism: 13, 19
- Ubiquinone and other terpenoid-quinone biosynthesis: 13, 11
- Galactose metabolism: 12, 11
- Valine, leucine and isoleucine degradation: 12, 17
- Phenylalanine metabolism: 12, 7
- Thiamine metabolism: 12, 12
- Vitamin B6 metabolism: 12, 8
- Histidine metabolism: 11, 21
- Riboflavin metabolism: 11, 13
- Propanoate metabolism: 9, 13
- C5-Branched dibasic acid metabolism: 9, 16
- Selenocompound metabolism: 9, 15
- Butanoate metabolism: 8, 29
- Sulfur metabolism: 8, 15
- Glutathione metabolism: 8, 9
- Streptomycin biosynthesis: 8, 13
- Toluene degradation: 8, 2
- Biosynthesis of unsaturated fatty acids: 7, 7
- D-Glutamine and D-glutamate metabolism: 7, 16
- Tyrosine metabolism: 7, 3
- Benzoate degradation: 7, 4
- Steroid degradation: 6, 0
- Inositol phosphate metabolism: 5, 4
- Fatty acid degradation: 5, 8
- Xylene degradation: 5, 3
- Glycerolipid metabolism: 5, 9
- Polyketide sugar unit biosynthesis: 4, 8
- Lipoic acid metabolism: 4, 3
- Biosynthesis of siderophore group nonribosomal peptides: 4, 4
- Pentose and glucuronate interconversions: 3, 5
- Cyanoamino acid metabolism: 3, 7
- Glucosinolate biosynthesis: 3, 2
- Lysine degradation: 3, 3
- Dioxin degradation: 3, 2
- Taurine and hypotaurine metabolism: 3, 7
- Aminobenzoate degradation: 3, 3
- Styrene degradation: 3, 1
- alpha-Linolenic acid metabolism: 3, 1
- Novobiocin biosynthesis: 2, 4
- Isoquinoline alkaloid biosynthesis: 2, 2
- Tropane, piperidine and pyridine alkaloid biosynthesis: 2, 5
- beta-Alanine metabolism: 2, 4
- D-Alanine metabolism: 2, 4
- Butirosin and neomycin biosynthesis: 2, 2
- Fatty acid elongation: 2, 4
- Primary bile acid biosynthesis: 2, 4
- Glycosphingolipid biosynthesis - ganglio series: 2, 1
- Glycosaminoglycan degradation: 2, 1
- Tryptophan metabolism: 2, 1
- Monoterpenoid biosynthesis: 2, 0
- Benzoxazinoid biosynthesis: 1, 4
- Biosynthesis of vancomycin group antibiotics: 1, 2
- Tetracycline biosynthesis: 1, 2
- Aflatoxin biosynthesis: 1, 2
- Nitrotoluene degradation: 1, 6
- Zeatin biosynthesis: 1, 1
- N-Glycan biosynthesis: 1, 1
- Various types of N-glycan biosynthesis: 1, 1
- Biosynthesis of ansamycins: 1, 1
- Phosphonate and phosphinate metabolism: 1, 1
- Caprolactam degradation: 1, 0
- Ascorbate and aldarate metabolism: 1, 1
- Chlorocyclohexane and chlorobenzene degradation: 1, 1

Biomass reaction BIOMASS_REACTION: glycine + L-tyrosine zwitterion + L-aspartate(1-) + L-lysinium(1+) + L-threonine zwitterion + L-isoleucine zwitterion + L-leucine zwitterion + L-valine zwitterion + L-argininium(1+) + L-asparagine zwitterion + glutamate(1-) + L-glutamine zwitterion + L-proline + L-histidine zwitterion + L-alanine zwitterion + L-serine + L-cysteine zwitterion + L-methionine zwitterion + L-phenylalanine + L-tryptophan zwitterion + AMP + GMP(3-) + CMP + UMP(2-) + dAMP + dGMP(2-) + dCMP(2-) + dTMP + glycogen + ATP => ADP + phosphate + biomass